Tryptophan metabolism - Vidua chalybeata (village indigobird)
KEGG pathway vcha00380
Organism: Vidua chalybeata (village indigobird) (Eukaryotes > Animals > Birds > Passeriformes)
Genes are placed on KEGG's reference pathway by orthology. The organism may not use every step.
Only part of this genome's gene assignments is listed here.
Class: Metabolism > Amino acid metabolism

## Melatonin biosynthesis, animals, tryptophan => serotonin => melatonin (module M00037, complete in this genome)
1) L-Tryptophan => 5-Hydroxy-L-tryptophan. Tetrahydrobiopterin + L-Tryptophan + Oxygen <=> 5-Hydroxy-L-tryptophan + Dihydrobiopterin + H2O (R01814, EC 1.14.16.4). Catalysed by tryptophan 5-monooxygenase: TPH2 (128788165), TPH1 (128790143).
2) 5-Hydroxy-L-tryptophan => Serotonin. 5-Hydroxy-L-tryptophan <=> Serotonin + CO2 (R02701, EC 4.1.1.28). Catalysed by aromatic-L-amino-acid/L-tryptophan decarboxylase: DDC (128791968).
3) Serotonin => N-Acetylserotonin. Acetyl-CoA + Serotonin <=> CoA + N-Acetylserotonin (R02911, EC 2.3.1.87). Catalysed by arylalkylamine N-acetyltransferase: AANAT (128797599).
4) N-Acetylserotonin => Melatonin. Reaction R03130.

## Further reactions
- L-Tryptophan => L-Formylkynurenine. L-Tryptophan + Oxygen <=> L-Formylkynurenine (R00678, EC 1.13.11.52). Catalysed by indoleamine 2,3-dioxygenase: 128801014.
- 2-Amino-3-carboxymuconate semialdehyde => 2-Aminomuconate semialdehyde. 2-Amino-3-carboxymuconate semialdehyde <=> 2-Aminomuconate semialdehyde + CO2 (R04323, EC 4.1.1.45). Catalysed by aminocarboxymuconate-semialdehyde decarboxylase: ACMSD (128790989).
- 2-Aminomuconate semialdehyde => 2-Aminomuconate. 2-Aminomuconate semialdehyde + NAD+ + H2O <=> 2-Aminomuconate + H+ + NADH (R03889, EC 1.2.1.32). Catalysed by aminomuconate-semialdehyde dehydrogenase: ALDH8A1 (128786390).
- L-Tryptophan => Tryptamine. L-Tryptophan <=> Tryptamine + CO2 (R00685, EC 4.1.1.105, 4.1.1.28). Catalysed by aromatic-L-amino-acid/L-tryptophan decarboxylase: DDC.
- 3-Hydroxyanthranilate => Cinnavalininate. 2 3-Hydroxyanthranilate + 4 Oxygen <=> Cinnavalininate + 2 Superoxide + 2 Hydrogen peroxide + 2 H+ (R02670, EC 1.11.1.6). Catalysed by catalase: CAT (128789161).
- Indole-3-acetaldehyde => Indole-3-acetate. Indole-3-acetaldehyde + NAD+ + H2O <=> Indole-3-acetate + NADH + H+ (R02678, EC 1.2.1.3). Catalysed by aldehyde dehydrogenase family 9 member A1: ALDH9A1 (128791984); aldehyde dehydrogenase family 7 member A1: ALDH7A1 (128782333).
- L-Kynurenine => 4-(2-Aminophenyl)-2,4-dioxobutanoate. L-Kynurenine + 2-Oxoglutarate <=> 4-(2-Aminophenyl)-2,4-dioxobutanoate + L-Glutamate (R01956, EC 2.6.1.7). Catalysed by kynurenine---oxoglutarate transaminase / cysteine-S-conjugate beta-lyase / glutamine---phenylpyruvate transaminase: KYAT1 (128798354); kynurenine/2-aminoadipate aminotransferase: AADAT (128786877).
- 3-Hydroxy-L-kynurenine => 4-(2-Amino-3-hydroxyphenyl)-2,4-dioxobutanoate. 3-Hydroxy-L-kynurenine + 2-Oxoglutarate <=> 4-(2-Amino-3-hydroxyphenyl)-2,4-dioxobutanoate + L-Glutamate (R04171, EC 2.6.1.7). Catalysed by kynurenine---oxoglutarate transaminase / cysteine-S-conjugate beta-lyase / glutamine---phenylpyruvate transaminase: KYAT1; kynurenine/2-aminoadipate aminotransferase: AADAT.
- 3-Hydroxykynurenamine => 4,8-Dihydroxyquinoline. 3-Hydroxykynurenamine + Oxygen <=> 4,8-Dihydroxyquinoline + Ammonia + Hydrogen peroxide (R04907, EC 1.4.3.4). Catalysed by monoamine oxidase: MAOB (128784285), 128784299.
- 2-Oxoadipate => Glutaryl-CoA. 2-Oxoadipate + CoA + NAD+ <=> Glutaryl-CoA + CO2 + NADH + H+ (R01933, EC 1.2.1.-). Catalysed by dihydrolipoyl dehydrogenase: DLD (128788346); 2-oxoglutarate dehydrogenase E2 component (dihydrolipoamide succinyltransferase): DLST (128789254); 2-oxoadipate dehydrogenase E1 component: DHTKD1 (128788088).
- Glutaryl-CoA => Crotonoyl-CoA. Glutaryl-CoA + Electron-transferring flavoprotein <=> Crotonoyl-CoA + Reduced electron-transferring flavoprotein + CO2 (R02488, EC 1.3.8.6). Catalysed by glutaryl-CoA dehydrogenase: GCDH (128782621).
- Crotonoyl-CoA => (S)-3-Hydroxybutanoyl-CoA. (S)-3-Hydroxybutanoyl-CoA <=> Crotonoyl-CoA + H2O (R03026, EC 4.2.1.17). Catalysed by enoyl-CoA hydratase: ECHS1 (128791609); enoyl-CoA hydratase / 3-hydroxyacyl-CoA dehydrogenase / 3,2-trans-enoyl-CoA isomerase: EHHADH (128793183); enoyl-CoA hydratase / long-chain 3-hydroxyacyl-CoA dehydrogenase: HADHA (128785154).
- (S)-3-Hydroxybutanoyl-CoA => Acetoacetyl-CoA. (S)-3-Hydroxybutanoyl-CoA + NAD+ <=> Acetoacetyl-CoA + NADH + H+ (R01975, EC 1.1.1.35). Catalysed by 3-hydroxyacyl-CoA dehydrogenase: HADH (128787391); enoyl-CoA hydratase / 3-hydroxyacyl-CoA dehydrogenase / 3,2-trans-enoyl-CoA isomerase: EHHADH.
- Acetoacetyl-CoA => Acetyl-CoA. 2 Acetyl-CoA <=> CoA + Acetoacetyl-CoA (R00238, EC 2.3.1.9). Catalysed by acetyl-CoA C-acetyltransferase: ACAT1 (128782233), ACAT2 (128785496).
- 5-Hydroxy-L-tryptophan => 5-Hydroxy-N-formylkynurenine. 5-Hydroxy-L-tryptophan + Oxygen <=> 5-Hydroxy-N-formylkynurenine (R02702, EC 1.13.11.52). Catalysed by indoleamine 2,3-dioxygenase: 128801014.
- 5-Hydroxykynurenine => 5-Hydroxykynurenamine. 5-Hydroxykynurenamine + CO2 <=> 5-Hydroxykynurenine (R04909, EC 4.1.1.28). Catalysed by aromatic-L-amino-acid/L-tryptophan decarboxylase: DDC.
- 5-Hydroxykynurenamine => 4,6-Dihydroxyquinoline. 5-Hydroxykynurenamine + H2O + Oxygen <=> 4,6-Dihydroxyquinoline + Ammonia + Hydrogen peroxide + H2O (R04908, EC 1.4.3.4). Catalysed by monoamine oxidase: MAOB, 128784299.
- Serotonin => 5-Hydroxyindoleacetaldehyde. Serotonin + H2O + Oxygen <=> 5-Hydroxyindoleacetaldehyde + Ammonia + Hydrogen peroxide (R02908, EC 1.4.3.4). Catalysed by monoamine oxidase: MAOB, 128784299.
- 5-Hydroxyindoleacetaldehyde => 5-Hydroxyindoleacetate. 5-Hydroxyindoleacetaldehyde + NAD+ + H2O <=> 5-Hydroxyindoleacetate + H+ + NADH (R04903, EC 1.2.1.3). Catalysed by aldehyde dehydrogenase family 9 member A1: ALDH9A1; aldehyde dehydrogenase family 7 member A1: ALDH7A1.
- 5-Hydroxyindoleacetaldehyde => 5-Hydroxyindoleacetate. 5-Hydroxyindoleacetaldehyde + Oxygen + H2O <=> 5-Hydroxyindoleacetate + Hydrogen peroxide (R04904, EC 1.2.3.1). Catalysed by aldehyde oxidase: AOX1 (128790780).
- Serotonin => Formyl-5-hydroxykynurenamine. Serotonin + Oxygen <=> Formyl-5-hydroxykynurenamine (R02909, EC 1.13.11.52). Catalysed by indoleamine 2,3-dioxygenase: 128801014.
- Melatonin => Formyl-N-acetyl-5-methoxykynurenamine. Melatonin + Oxygen <=> Formyl-N-acetyl-5-methoxykynurenamine (R03628, EC 1.13.11.52). Catalysed by indoleamine 2,3-dioxygenase: 128801014.
- Melatonin => 6-Hydroxymelatonin. Melatonin + [Reduced NADPH---hemoprotein reductase] + Oxygen <=> 6-Hydroxymelatonin + [Oxidized NADPH---hemoprotein reductase] + H2O (R03629, EC 1.14.14.1). Catalysed by cytochrome P450 family 1 subfamily B1: 128785172.
- Tryptamine => Indole-3-acetaldehyde. Tryptamine + H2O + Oxygen <=> Indole-3-acetaldehyde + Ammonia + Hydrogen peroxide (R02173, EC 1.4.3.4). Catalysed by monoamine oxidase: MAOB, 128784299.

## Modules complete in this genome
- Melatonin biosynthesis, animals, tryptophan => serotonin => melatonin (M00037)
- Tryptophan metabolism, tryptophan => kynurenine => 2-aminomuconate (M00038)
- NAD biosynthesis, tryptophan => quinolinate => NAD (M00912)
